Target: RADX
Organism: Homo sapiens
Evidence: text mining, prediction, high-throughput screens or automatic expansion of pathway diagrams; not curated as such by hand
Identifier: Q6NSI4
Protein name: RPA-related protein RADX

Text-mined or predicted regulation:
Transcription factors without a cited paper, each regulates transcription of RADX: E2F1 [RegNetwork, TRED, DoRothEA confidence D]; FOXA1 [HOCOMOCO, PAZAR, DoRothEA confidence C]; TAL1 [PAZAR, DoRothEA confidence D]; TFAP2C [ARACNe-GTEx, PAZAR, DoRothEA confidence D]